A KEGG organism pathway
Organism: Gloeobacter morelensis (Prokaryotes > Bacteria > Cyanobacteriota > Gloeobacter)
Projected from a reference pathway through KEGG orthologs, so not all of it need apply to this organism.

Reactions
- Phosphatidate => CDP-diacylglycerol. CTP + Phosphatidate <=> Diphosphate + CDP-diacylglycerol (R01799, EC 2.7.7.41). Catalysed by phosphatidate cytidylyltransferase: ISF26_16780.
- 1,2-Diacyl-sn-glycerol => Phosphatidate. ATP + 1,2-Diacyl-sn-glycerol <=> ADP + Phosphatidate (R02240, EC 2.7.1.107). Catalysed by diacylglycerol kinase (ATP): ISF26_04925.
- sn-Glycero-3-phosphocholine => sn-Glycerol 3-phosphate + Choline. sn-Glycero-3-phosphocholine + H2O <=> Choline + sn-Glycerol 3-phosphate (R01030, EC 3.1.4.46). Catalysed by glycerophosphoryl diester phosphodiesterase: ISF26_05920.
- sn-Glycerol 3-phosphate <=> Glycerone phosphate. sn-Glycerol 3-phosphate + NAD+ <=> Glycerone phosphate + NADH + H+ (R00842, EC 1.1.1.94). Catalysed by glycerol-3-phosphate dehydrogenase (NAD(P)+): ISF26_18280.
- 1-Acyl-sn-glycerol 3-phosphate => Phosphatidate. Phosphatidate + CoA <=> 1-Acyl-sn-glycerol 3-phosphate + Acyl-CoA (R02241, EC 2.3.1.51). Catalysed by 1-acyl-sn-glycerol-3-phosphate acyltransferase: ISF26_21425.
- sn-Glycerol 3-phosphate <=> Glycerone phosphate. sn-Glycerol 3-phosphate + NADP+ <=> Glycerone phosphate + NADPH + H+ (R00844, EC 1.1.1.94). Catalysed by glycerol-3-phosphate dehydrogenase (NAD(P)+): ISF26_18280.
- sn-Glycerol 3-phosphate => 1-Acyl-sn-glycerol 3-phosphate. Acyl phosphate + sn-Glycerol 3-phosphate <=> 1-Acyl-sn-glycerol 3-phosphate + Orthophosphate (R12241, EC 2.3.1.275). Catalysed by acyl phosphate:glycerol-3-phosphate acyltransferase: plsY (ISF26_15940).
- sn-Glycero-3-phosphoethanolamine => Ethanolamine + sn-Glycerol 3-phosphate. sn-Glycero-3-phosphoethanolamine + H2O <=> Ethanolamine + sn-Glycerol 3-phosphate (R01470, EC 3.1.4.46). Catalysed by glycerophosphoryl diester phosphodiesterase: ISF26_05920.
- CDP-diacylglycerol => Phosphatidylglycerophosphate. CDP-diacylglycerol + sn-Glycerol 3-phosphate <=> CMP + Phosphatidylglycerophosphate (R01801, EC 2.7.8.5). Catalysed by CDP-diacylglycerol---glycerol-3-phosphate 3-phosphatidyltransferase: pgsA (ISF26_18905).
- Phosphatidylglycerophosphate => Phosphatidylglycerol. Phosphatidylglycerophosphate + H2O <=> Phosphatidylglycerol + Orthophosphate (R02029, EC 3.1.3.27). Catalysed by phosphatidylglycerophosphatase: ISF26_20275.
- Phosphatidylglycerol => Cardiolipin. 2 Phosphatidylglycerol <=> Cardiolipin + Glycerol (R07390, EC 2.7.8.-). Catalysed by cardiolipin synthase A/B: cls (ISF26_07770).

Name of this pathway: Glycerophospholipid metabolism - Gloeobacter morelensis
KEGG pathway gml00564
Class: Metabolism > Lipid metabolism
